Lipid A biosynthesis in Paraphotobacterium marinum NSCS20N07D

Genome GCF_002216855.1 (Gammaproteobacteria); 9 of 9 orthologous groups present.

- LpxA, Acyl-[acyl carrier protein]--UDP-N-acetylglucosamine O-acyltransferase (COG1043; EC 2.3.1.129): CF386_RS01365 (WP_089072723.1, 264 aa)
- LpxC, UDP-3-O-acyl-N-acetylglucosamine deacetylase (COG0774; EC 3.5.1.108): CF386_RS02075 (WP_089072829.1, 303 aa)
- LpxD, UDP-3-O-[3-hydroxymyristoyl] glucosamine N-acyltransferase (COG1044; EC 2.3.1.191): CF386_RS01375 (WP_089072725.1, 347 aa)
- LpxB, Lipid A disaccharide synthetase (COG0763; EC 2.4.1.182): CF386_RS01360 (WP_089072722.1, 386 aa)
- LpxK, Tetraacyldisaccharide-1-P 4'-kinase (Lipid A 4'-kinase) (COG1663; EC 2.7.1.130): CF386_RS06305 (WP_089073549.1, 334 aa)
- KdsA, 3-deoxy-D-manno-octulosonic acid (KDO) 8-phosphate synthase (COG2877; EC 2.5.1.55): CF386_RS01010 (WP_089072674.1, 283 aa)
- KdsB, CMP-2-keto-3-deoxyoctulosonic acid synthetase (COG1212; EC 2.7.7.38): CF386_RS07715 (WP_089073854.1, 246 aa)
- KdtA, 3-deoxy-D-manno-octulosonic-acid transferase (COG1519; EC 2.4.99.12;EC 2.4.99.13): CF386_RS02830 (WP_089072964.1, 426 aa)
- LpxP, Palmitoleoyl-ACP: Kdo2-lipid-IV acyltransferase (COG1560; EC 2.3.1.242): CF386_RS04415 (WP_089073219.1, 311 aa), CF386_RS12305 (WP_089074723.1, 315 aa)
